Glycine, serine and threonine metabolism - Bacillus bombysepticus
KEGG pathway bby00260
Organism: Bacillus bombysepticus (Prokaryotes > Bacteria > Bacilli > Bacillus)
Genes are placed on KEGG's reference pathway by orthology. The organism may not use every step.
Class: Metabolism > Amino acid metabolism

Serine is derived from 3-phospho-D-glycerate, an intermediate of glycolysis, and glycine is derived from serine. Threonine is an essential amino acid, which animals cannot synthesize. In bacteria and plants, threonine is derived from aspartate.

[Threonine biosynthesis, aspartate => homoserine => threonine (module M00018, complete in this genome)]
(1) L-Aspartate => 4-Phospho-L-aspartate. ATP + L-Aspartate <=> ADP + 4-Phospho-L-aspartate (R00480, EC 2.7.2.4). Catalysed by aspartate kinase: CY96_08230, CY96_18075.
(2) 4-Phospho-L-aspartate => L-Aspartate 4-semialdehyde. L-Aspartate 4-semialdehyde + Orthophosphate + NADP+ <=> 4-Phospho-L-aspartate + NADPH + H+ (R02291, EC 1.2.1.11). Catalysed by aspartate-semialdehyde dehydrogenase: CY96_10895, CY96_18080.
(3) L-Aspartate 4-semialdehyde <=> L-Homoserine. L-Homoserine + NAD+ <=> L-Aspartate 4-semialdehyde + NADH + H+ (R01773, EC 1.1.1.3). Catalysed by homoserine dehydrogenase: CY96_11800, CY96_26145, CY96_08920. Alternatively: L-Homoserine + NADP+ <=> L-Aspartate 4-semialdehyde + NADPH + H+ (R01775, EC 1.1.1.3). Catalysed by homoserine dehydrogenase: CY96_11800, CY96_26145, CY96_08920.
(4) L-Homoserine => O-Phospho-L-homoserine. ATP + L-Homoserine <=> ADP + O-Phospho-L-homoserine (R01771, EC 2.7.1.39). Catalysed by homoserine kinase: CY96_08930.
(5) O-Phospho-L-homoserine => L-Threonine. O-Phospho-L-homoserine + H2O <=> L-Threonine + Orthophosphate (R01466, EC 4.2.3.1). Catalysed by threonine synthase: CY96_08925.

[Glycine cleavage system (module M00621, complete in this genome)]
(1) Glycine + Lipoylprotein <=> [Protein]-S8-aminomethyldihydrolipoyllysine + CO2 (R03425, EC 1.4.4.2). Catalysed by glycine cleavage system P protein (glycine dehydrogenase) subunit 1: CY96_20310; glycine cleavage system P protein (glycine dehydrogenase) subunit 2: CY96_20305.
(2) [Protein]-S8-aminomethyldihydrolipoyllysine + Tetrahydrofolate <=> Dihydrolipoylprotein + 5,10-Methylenetetrahydrofolate + Ammonia (R04125, EC 2.1.2.10). Catalysed by glycine cleavage system T protein (aminomethyltransferase): CY96_20315.
(3) Dihydrolipoylprotein => Lipoylprotein. Dihydrolipoylprotein + NAD+ <=> Lipoylprotein + NADH + H+ (R03815, EC 1.8.1.4). Catalysed by dihydrolipoyl dehydrogenase: acoL (CY96_12630), CY96_19905, CY96_18930.
(4) From the substrate of step 2: Glycine + Tetrahydrofolate => Ammonia + 5,10-Methylenetetrahydrofolate. Glycine + Tetrahydrofolate + NAD+ <=> 5,10-Methylenetetrahydrofolate + Ammonia + CO2 + NADH + H+ (R01221, EC 1.4.1.27). Catalysed by glycine cleavage system P protein (glycine dehydrogenase) subunit 1: CY96_20310; glycine cleavage system P protein (glycine dehydrogenase) subunit 2: CY96_20305; dihydrolipoyl dehydrogenase: acoL, CY96_19905, CY96_18930; glycine cleavage system T protein (aminomethyltransferase): CY96_20315; glycine cleavage system H protein: CY96_24135.

[Serine biosynthesis, glycerate-3P => serine (module M00020, partly present)]
(1) 3-Phospho-D-glycerate <=> 3-Phosphonooxypyruvate. 3-Phospho-D-glycerate + NAD+ <=> 3-Phosphonooxypyruvate + NADH + H+ (R01513, EC 1.1.1.95). Catalysed by D-3-phosphoglycerate dehydrogenase / 2-oxoglutarate reductase: CY96_15035.
(2) 3-Phosphonooxypyruvate <=> O-Phospho-L-serine. O-Phospho-L-serine + 2-Oxoglutarate <=> 3-Phosphonooxypyruvate + L-Glutamate (R04173, EC 2.6.1.52). Catalysed by phosphoserine aminotransferase: CY96_15040.
(3) O-Phospho-L-serine => L-Serine. Reaction R00582. No gene is listed for this step.

[Further reactions]
Glycine <=> L-Serine. 5,10-Methylenetetrahydrofolate + Glycine + H2O <=> Tetrahydrofolate + L-Serine (R00945, EC 2.1.2.1). Catalysed by glycine hydroxymethyltransferase: CY96_25690.
L-Serine => Pyruvate. L-Serine <=> Pyruvate + Ammonia (R00220, EC 4.3.1.17, 4.3.1.19). Catalysed by L-serine dehydratase: CY96_11350, CY96_19775, CY96_19780, CY96_11355; threonine dehydratase: CY96_08400, CY96_11070.
L-Cystathionine <=> L-Cysteine. L-Cystathionine + H2O <=> L-Cysteine + Ammonia + 2-Oxobutanoate (R01001, EC 4.4.1.1). Catalysed by cystathionine gamma-lyase / homocysteine desulfhydrase: CY96_21035.
L-2,4-Diaminobutanoate => 1,3-Diaminopropane. L-2,4-Diaminobutanoate <=> 1,3-Diaminopropane + CO2 (R07650, EC 4.1.1.86). Catalysed by L-2,4-diaminobutyrate decarboxylase: CY96_29745.
Glycine <=> L-2-Amino-3-oxobutanoic acid. Acetyl-CoA + Glycine <=> CoA + L-2-Amino-3-oxobutanoic acid (R00371, EC 2.3.1.29). Catalysed by glycine C-acetyltransferase: CY96_02265.
Aminoacetone => Methylglyoxal. Aminoacetone + H2O + Oxygen <=> Methylglyoxal + Ammonia + Hydrogen peroxide (R02529, EC 1.4.3.4). Catalysed by monoamine oxidase: CY96_08710, CY96_09165.
L-Threonine => 2-Oxobutanoate. L-Threonine <=> 2-Oxobutanoate + Ammonia (R00996, EC 4.3.1.19). Catalysed by threonine dehydratase: CY96_08400, CY96_11070.
L-Serine <=> D-Serine (R00589, EC 5.1.1.10). Catalysed by amino-acid racemase: CY96_22920, CY96_10015.
D-Serine <=> Pyruvate. D-Serine <=> Pyruvate + Ammonia (R00221, EC 4.3.1.18). Catalysed by D-serine dehydratase: CY96_08105, CY96_29240.
L-Serine => Phosphatidylserine. CDP-diacylglycerol + L-Serine <=> CMP + Phosphatidylserine (R01800, EC 2.7.8.8). Catalysed by CDP-diacylglycerol---serine O-phosphatidyltransferase: CY96_06250, CY96_04160, CY96_16510.
L-Serine => L-Tryptophan. L-Serine + Indoleglycerol phosphate <=> L-Tryptophan + D-Glyceraldehyde 3-phosphate + H2O (R02722, EC 4.2.1.20). Catalysed by tryptophan synthase alpha chain: CY96_05415; tryptophan synthase beta chain: CY96_05410.
D-Glycerate <=> Hydroxypyruvate. D-Glycerate + NAD+ <=> Hydroxypyruvate + NADH + H+ (R01388, EC 1.1.1.81). Catalysed by glyoxylate/hydroxypyruvate/2-ketogluconate reductase: CY96_23690.
D-Glycerate <=> Hydroxypyruvate. D-Glycerate + NADP+ <=> Hydroxypyruvate + NADPH + H+ (R01392, EC 1.1.1.79, 1.1.1.81). Catalysed by glyoxylate/hydroxypyruvate/2-ketogluconate reductase: CY96_23690.
D-Glycerate => 2-Phospho-D-glycerate. D-Glycerate + ATP <=> 2-Phospho-D-glycerate + ADP (R08572, EC 2.7.1.165). Catalysed by glycerate 2-kinase: CY96_00010.
2-Phospho-D-glycerate <=> 3-Phospho-D-glycerate (R01518, EC 5.4.2.11, 5.4.2.12). Catalysed by 2,3-bisphosphoglycerate-dependent phosphoglycerate mutase: CY96_07620, CY96_17825, CY96_09395, gpmA (CY96_11175), CY96_24045; 2,3-bisphosphoglycerate-independent phosphoglycerate mutase: CY96_24675.

[Compounds on the reference map, across all species]
CO2; Ammonia; Pyruvate; Glycine; Glyoxylate; L-Aspartate; L-Serine; L-Tryptophan; L-Cysteine; Tetrahydrofolate; 2-Oxobutanoate; Choline; 5,10-Methylenetetrahydrofolate; Hydroxypyruvate; L-Threonine; 3-Phospho-D-glycerate; Sarcosine; D-Glycerate; L-Homoserine; Creatine; 5-Aminolevulinate; L-Aspartate 4-semialdehyde; Methylglyoxal; Betaine aldehyde; Guanidinoacetate; 2-Phospho-D-glycerate; Betaine; D-Serine; 1,3-Diaminopropane; O-Phospho-L-serine; N,N-Dimethylglycine; O-Phospho-L-homoserine; [Protein]-S8-aminomethyldihydrolipoyllysine; Aminoacetone; Lipoylprotein; L-Cystathionine; Phosphatidylserine; Dihydrolipoylprotein; 4-Phospho-L-aspartate; (R)-1-Aminopropan-2-ol; 3-Phosphonooxypyruvate; L-2,4-Diaminobutanoate; L-2-Amino-3-oxobutanoic acid; L-Allothreonine; Ectoine; N(gamma)-Acetyldiaminobutyrate; 5-Hydroxyectoine; N(alpha)-Acetyl-L-2,4-diaminobutyrate

[Modules complete in this genome]
Threonine biosynthesis, aspartate => homoserine => threonine (M00018)
Glycine cleavage system (M00621)

[Related pathways]
Glycolysis / Gluconeogenesis; Citrate cycle (TCA cycle); Purine metabolism; Alanine, aspartate and glutamate metabolism; Cysteine and methionine metabolism; Valine, leucine and isoleucine biosynthesis; Lysine biosynthesis; Arginine and proline metabolism; Cyanoamino acid metabolism; D-Amino acid metabolism; Glycerophospholipid metabolism; Pyruvate metabolism; Glyoxylate and dicarboxylate metabolism; Propanoate metabolism; Methane metabolism; Porphyrin metabolism; Sulfur metabolism
